27950.t000002 targets
Ricinus communis, PlantRegMap

Method: promoter scan with the factor's binding motif, no further support

Genes with the motif in their promoter (199):
27431.t000011, 27446.t000009, 27446.t000010, 27462.t000002, 27467.t000007, 27504.t000034, 27504.t000035, 27524.t000005, 27653.t000001, 27675.t000002, 27675.t000005, 27675.t000006, 27719.t000004, 27749.t000004, 27798.t000008, 27883.t000002, 27894.t000024, 28176.t000005, 28333.t000013, 28374.t000003, 28401.t000002, 28470.t000016, 28554.t000001, 28640.t000001, 28644.t000024,
28650.t000010, 28720.t000001, 28761.t000001, 28761.t000003, 28851.t000004, 29029.t000005, 29132.t000001, 29132.t000002, 29154.t000012, 29168.t000020, 29308.t000011, 29428.t000001, 29443.t000003, 29443.t000004, 29489.t000005, 29489.t000006, 29588.t000039, 29598.t000014, 29602.t000006, 29629.t000064, 29633.t000041, 29636.t000035, 29644.t000007, 29644.t000008, 29647.t000027,
29647.t000075, 29661.t000005, 29678.t000003, 29680.t000071, 29700.t000012, 29701.t000028, 29702.t000012, 29705.t000003, 29706.t000038, 29726.t000082, 29726.t000115, 29729.t000018, 29729.t000082, 29729.t000109, 29729.t000110, 29737.t000054, 29738.t000003, 29738.t000030, 29739.t000053, 29742.t000046, 29751.t000052, 29758.t000019, 29762.t000019, 29790.t000005, 29801.t000152,
29805.t000055, 29806.t000024, 29813.t000094, 29825.t000015, 29825.t000019, 29827.t000057, 29827.t000076, 29830.t000020, 29835.t000020, 29842.t000106, 29842.t000134, 29842.t000135, 29847.t000009, 29850.t000010, 29851.t000126, 29851.t000145, 29863.t000019, 29866.t000013, 29877.t000009, 29883.t000038, 29884.t000006, 29889.t000057, 29889.t000167, 29901.t000017, 29904.t000068,
29905.t000025, 29908.t000159, 29908.t000160, 29908.t000212, 29908.t000243, 29912.t000032, 29912.t000113, 29912.t000259, 29912.t000275, 29917.t000025, 29917.t000075, 29927.t000003, 29929.t000023, 29933.t000008, 29933.t000048, 29941.t000003, 29942.t000021, 29943.t000007, 29948.t000032, 29950.t000066, 29957.t000050, 29958.t000005, 29968.t000033, 29976.t000017, 29986.t000089,
29990.t000016, 29991.t000026, 30026.t000040, 30026.t000077, 30073.t000082, 30075.t000016, 30075.t000043, 30078.t000110, 30093.t000002, 30098.t000038, 30099.t000108, 30108.t000003, 30128.t000086, 30136.t000009, 30138.t000172, 30147.t000230, 30147.t000376, 30147.t000401, 30147.t000574, 30152.t000036, 30156.t000057, 30156.t000058, 30169.t000137, 30169.t000190, 30169.t000196,
30169.t000332, 30170.t000474, 30170.t000622, 30174.t000195, 30174.t000377, 30189.t000037, 30190.t000360, 30190.t000441, 30190.t000507, 30939.t000001, 31334.t000002, 32213.t000001, 32213.t000002, 32383.t000002, 32867.t000001, 33111.t000001, 33160.t000002, 33190.t000001, 34177.t000001, 34270.t000002, 34522.t000002, 34637.t000002, 35096.t000001, 35826.t000002, 35908.t000002,
37353.t000001, 37353.t000002, 38840.t000001, 40016.t000001, 43408.t000001, 43459.t000001, 45324.t000001, 46450.t000001, 48038.t000001, 48468.t000001, 50236.t00001, 50285.t000001, 52283.t000002, 53869.t000001, 53907.t000001, 54425.t000002, 55084.t000001, 55223.t000002, 55436.t000001, 56800.t000001, 57154.t000001, 57648.t000001, 57956.t000002, 58844.t000001
